1-deoxy-D-xylulose 5-phosphate biosynthesis in Thermochromatium tepidum ATCC 43061

Class: Metabolic intermediate biosynthesis. Proteins placed by automatic annotation (unreviewed entries).

Sub-pathway: 1-deoxy-D-xylulose 5-phosphate from D-glyceraldehyde 3-phosphate and pyruvate
Step 1 of 1: 1-deoxy-D-xylulose-5-phosphate synthase (EC 2.2.1.7). Genes: dxs (E6P07_12565, A0A6I6EAJ6)
  D-glyceraldehyde 3-phosphate + pyruvate + H(+) = 1-deoxy-D-xylulose 5-phosphate + CO2 [RHEA:12605]
